A KEGG organism pathway
Organism: Vibrio navarrensis (Prokaryotes > Bacteria > other Gammaproteobacteria > Vibrio)
Projected from a reference pathway through KEGG orthologs, so not all of it need apply to this organism.
Only part of this genome's gene assignments is listed here.

Reactions
- Selenate => Adenylyl selenate. ATP + Selenate <=> Diphosphate + Adenylyl selenate (R04929, EC 2.7.7.4). Catalysed by sulfate adenylyltransferase subunit 1: cysN (IF132_17110); sulfate adenylyltransferase subunit 2: cysD (IF132_17105).
- L-Selenocystathionine => Selenohomocysteine. L-Selenocystathionine + H2O <=> Selenohomocysteine + Ammonia + Pyruvate (R04941, EC 4.4.1.13). Catalysed by cysteine-S-conjugate beta-lyase: IF132_21050.
- Selenohomocysteine => L-Selenomethionine. Selenohomocysteine + 5-Methyltetrahydropteroyltri-L-glutamate <=> L-Selenomethionine + Tetrahydropteroyltri-L-glutamate (R09365, EC 2.1.1.13). Catalysed by 5-methyltetrahydrofolate--homocysteine methyltransferase: metH (IF132_17335).
- L-Selenomethionine => Selenomethionyl-tRNA(Met). ATP + L-Selenomethionine + tRNA(Met) <=> AMP + Diphosphate + Selenomethionyl-tRNA(Met) (R04773, EC 6.1.1.10). Catalysed by methionyl-tRNA synthetase: metG (IF132_20405).
- Selenite => Hydrogen selenide. Hydrogen selenide + 3 NADP+ + 3 H2O <=> Selenite + 3 NADPH + 5 H+ (R03596, EC 1.8.1.9). Catalysed by thioredoxin reductase (NADPH): trxB (IF132_21320).
- Methylselenic acid => Methaneselenol. 2 NADPH + 2 H+ + Methylselenic acid <=> 2 NADP+ + 2 H2O + Methaneselenol (R09372, EC 1.8.1.9). Catalysed by thioredoxin reductase (NADPH): trxB.

Name of this pathway: Selenocompound metabolism - Vibrio navarrensis
KEGG pathway vnv00450
Class: Metabolism > Metabolism of other amino acids
